Organism: Brassica oleracea
Source: MapMan bin assignment (PLAZA 5.0)

Genes assigned to this bin (1):
- BolC3t14446H

MapMan bin: Protein translocation > chloroplast > inner envelope Sec2 post-import insertion system > component SecY2
Identifier: 23.1.4.2
Parent bin: Protein translocation > chloroplast > inner envelope Sec2 post-import insertion system
